One subsystem of Path2Models BMID000000141095, a genome-scale metabolic model of Trypanosoma cruzi (strain CL Brener): 39 reactions and 83 genes.
The model assigns no subsystems; reactions are grouped by the KEGG pathway of their KEGG reaction, so a group may be only a fragment of its pathway. Arrows are two-way because the pipeline did not curate directions.

- D-fructofuranose 1,6-bisphosphate(4-) ⇌ D-glyceraldehyde 3-phosphate + glycerone phosphate in the intracellular. D-fructose-1,6-bisphosphate D-glyceraldehyde-3-phosphate-lyase (glycerone-phosphate-forming) (EC 4.1.2.13), encoded by 504163_40 or 504163_50 or 510301_10 or 510301_20.
- H(+) + NADH(2-) + 3-phosphonato-D-glyceroyl phosphate(4-) ⇌ D-glyceraldehyde 3-phosphate + NAD(+) + phosphate in the intracellular. D-glyceraldehyde-3-phosphate:NAD+ oxidoreductase (phosphorylating) (EC 1.2.1.12, 1.2.1.13, 1.2.1.59), encoded by 503687_20 or 503723_90 or 506409_240 or 506885_413 or 506943_50 or 506943_60 or 508537_10 or 509065_60 or 509065_70 or 509717_80 or 510105_230 or 510187_60 or 511235_20 or 511461_14.
- glycerone phosphate ⇌ D-glyceraldehyde 3-phosphate in the intracellular. D-glyceraldehyde-3-phosphate aldose-ketose-isomerase (EC 5.3.1.1), encoded by 508647_200.
- H(+) + 3-phosphonato-D-glyceroyl phosphate(4-) + NADPH ⇌ NADP(+) + D-glyceraldehyde 3-phosphate + phosphate in the intracellular. D-glyceraldehyde-3-phosphate:NADP+ oxidoreductase (phosphorylating) (EC 1.2.1.13, 1.2.1.59), encoded by 503687_20 or 503723_90 or 506409_240 or 506885_413 or 506943_50 or 506943_60 or 508537_10 or 509065_60 or 509065_70 or 509717_80 or 510105_230 or 510187_60 or 511235_20 or 511461_14.
- H(+) + NADPH + acetaldehyde ⇌ ethanol + NADP(+) in the intracellular. Ethanol:NADP+ oxidoreductase (EC 1.1.1.1, 1.1.1.184, 1.1.1.191, 1.1.1.2, 1.1.1.21, 1.1.1.215, 1.1.1.263, 1.1.1.265, 1.1.1.283, 1.1.1.71, 1.1.1.72, 1.1.1.79, 1.1.1.91), encoded by 504339_19 or 504425_60 or 508677_80 or 509331_210 or 506357_50 or 511277_60.
- H(+) + NADH(2-) + acetaldehyde ⇌ ethanol + NAD(+) in the intracellular. ethanol:NAD+ oxidoreductase (EC 1.1.1.1, 1.1.1.6, 1.1.1.71, 1.1.1.78), encoded by 506357_50 or 511277_60 or 504339_19 or 504425_60 or 508677_80 or 509331_210.
- 2 H(+) + 2 ferrocytochrome c + acetaldehyde ⇌ 2 ferricytochrome c + ethanol in the intracellular. ethanol:cytochrome c oxidoreductase (EC 1.1.2.8), encoded by 504339_19 or 504425_60 or 506357_50 or 508677_80 or 509331_210 or 511277_60.
- 2 H(+) + 2 a reduced cytochrome cL + acetaldehyde ⇌ ethanol + 2 Cytochrome cL in the intracellular. ethanol:cytochrome c oxidoreductase (EC 1.1.2.7), encoded by 504339_19 or 504425_60 or 506357_50 or 508677_80 or 509331_210 or 511277_60.
- H2O + acetaldehyde + NAD(+) ⇌ 2 H(+) + NADH(2-) + acetate in the intracellular. Acetaldehyde:NAD+ oxidoreductase (EC 1.17.1.4, 1.2.1.18, 1.2.1.19, 1.2.1.21, 1.2.1.22, 1.2.1.24, 1.2.1.28, 1.2.1.3, 1.2.1.31, 1.2.1.32, 1.2.1.36, 1.2.1.39, 1.2.1.41, 1.2.1.46, 1.2.1.47, 1.2.1.48, 1.2.1.5, 1.2.1.69, 1.2.1.8, 1.5.1.12), encoded by 507023_120 or 511751_120.
- diphosphate(3-) + AMP + acetyl-CoA(4-) ⇌ CoA + acetate + ATP in the intracellular. Acetate:CoA ligase (AMP-forming) (EC 6.2.1.1), encoded by 504427_110 or 509331_30.
- H2O + NADP(+) + acetaldehyde ⇌ 2 H(+) + acetate + NADPH in the intracellular. Acetaldehyde:NADP+ oxidoreductase (EC 1.2.1.3, 1.2.1.4, 1.2.1.5), encoded by 507023_120 or 511751_120.
- CoA + acetate + ATP ⇌ acetyl-CoA(4-) + ADP + phosphate in the intracellular. Acetate:CoA ligase (ADP-forming) (EC 6.2.1.13), encoded by 504427_110 or 509331_30.
- dihydrolipoylprotein + acetyl-CoA(4-) ⇌ CoA + [Dihydrolipoyllysine-residue acetyltransferase] S-acetyldihydrolipoyllysine in the intracellular. acetyl-CoA:enzyme N6-(dihydrolipoyl)lysine S-acetyltransferase (EC 2.3.1.12), encoded by 509717_20 or 510105_170 or 511367_70 or 506701_10 or 507089_270 or 507757_70 or 507831_70 or 508933_20 or 509379_10 or 510091_80 or 510421_320 or 511025_110 or 511261_160.
- H(+) + [Dihydrolipoyllysine-residue acetyltransferase] S-acetyldihydrolipoyllysine + Thiamine diphosphate ⇌ 2-Hydroxyethyl-ThPP + Enzyme N6-(lipoyl)lysine in the intracellular. R03270 (EC 1.2.4.1), encoded by 507831_70 or 510091_80 or 510421_320 or 511261_160 or 506701_10 or 507089_270 or 507757_70 or 508933_20 or 509379_10 or 509717_20 or 510105_170 or 511025_110 or 511367_70.
- H(+) + H(+) + pyruvate + Thiamine diphosphate ⇌ CO(2) + 2-Hydroxyethyl-ThPP in the intracellular. pyruvate:thiamin diphosphate acetaldehydetransferase (decarboxylating) (EC 1.2.4.1, 2.2.1.6, 4.1.1.1), encoded by 507831_70 or 510091_80 or 510421_320 or 511261_160 or 506701_10 or 507089_270 or 507757_70 or 508933_20 or 509379_10 or 509717_20 or 510105_170 or 511025_110 or 511367_70.
- CO(2) + ADP + phosphoenolpyruvate ⇌ ATP + oxaloacetate in the intracellular. ATP:oxaloacetate carboxy-lyase (transphosphorylating;phosphoenolpyruvate-forming) (EC 4.1.1.49), encoded by 507547_90 or 508441_20.
- H(+) + oxaloacetate + GTP ⇌ CO(2) + GDP(2-) + phosphoenolpyruvate in the intracellular. GTP:oxaloacetate carboxy-lyase (adding GTP;phosphoenolpyruvate-forming) (EC 4.1.1.32), encoded by 507547_90 or 508441_20.
- H(+) + CO(2) + reduced ferredoxin + acetyl-CoA(4-) ⇌ CoA + oxidized ferredoxin + pyruvate in the intracellular. pyruvate:ferredoxin 2-oxidoreductase (CoA-acetylating) (EC 1.2.7.-, 1.2.7.1), encoded by 506701_10 or 507089_270 or 507757_70 or 507831_70 or 508933_20 or 509379_10 or 509717_20 or 510091_80 or 510105_170 or 510421_320 or 511025_110 or 511261_160 or 511367_70.
- pyruvate + ATP ⇌ H(+) + ADP + phosphoenolpyruvate in the intracellular. ATP:pyruvate 2-O-phosphotransferase (EC 2.7.1.40), encoded by 507993_390 or 511281_60 or 508461_400 or 508707_200.
- H2O + phosphoenolpyruvate ⇌ 2-phospho-D-glycerate in the intracellular. 2-phospho-D-glycerate hydro-lyase (phosphoenolpyruvate-forming) (EC 4.2.1.11), encoded by 504105_140.
- 3-phospho-D-glycerate ⇌ 2-phospho-D-glycerate in the intracellular. 2-Phospho-D-glycerate 2,3-phosphomutase (EC 5.4.2.1, 5.4.2.4), encoded by 506247_330 or 507811_44 or 511649_150.
- H(+) + CO(2) + phosphoenolpyruvate + IDP ⇌ ITP(3-) + oxaloacetate in the intracellular. ITP:oxaloacetate carboxy-lyase (adding ITP; phosphoenolpyruvate-forming) (EC 4.1.1.32, 4.1.1.49), encoded by 507547_90 or 508441_20.
- H(+) + NADH(2-) + Enzyme N6-(lipoyl)lysine ⇌ dihydrolipoylprotein + NAD(+) in the intracellular. enzyme N6-(dihydrolipoyl)lysine:NAD+ oxidoreductase (EC 1.8.1.4), encoded by 506701_10 or 507089_270 or 507757_70 or 508933_20 or 509379_10 or 511025_110 or 503935_20 or 506025_60 or 506337_70 or 510717_30 or 510797_10 or 506295_160 or 506853_50 or 507601_70 or 508781_110 or 510351_90 or 511469_100 or 507831_70 or 509717_20 or 510091_80 or 510105_170 or 510421_320 or 511261_160 or 511367_70.
- H(+) + D-fructofuranose 1,6-bisphosphate(4-) + ADP ⇌ ATP + beta-D-fructofuranose 6-phosphate(2-) in the intracellular. ATP:D-fructose-6-phosphate 1-phosphotransferase (EC 2.7.1.11), encoded by 508153_340 or 506649_70 or 508351_10.
- H2O + D-fructofuranose 1,6-bisphosphate(4-) ⇌ beta-D-fructofuranose 6-phosphate(2-) + phosphate in the intracellular. D-Fructose-1,6-bisphosphate 1-phosphohydrolase (EC 3.1.3.11), encoded by 506649_70 or 508351_10 or 508153_340.
- beta-D-fructofuranose 6-phosphate(2-) ⇌ alpha-D-glucose 6-phosphate(2-) in the intracellular. alpha-D-Glucose 6-phosphate ketol-isomerase (EC 5.3.1.9), encoded by 506529_508 or 510889_221.
- alpha-D-glucose 6-phosphate(2-) ⇌ alpha-D-glucose 1-phosphate(2-) in the intracellular. alpha-D-Glucose 1-phosphate 1,6-phosphomutase (EC 5.4.2.10, 5.4.2.2, 5.4.2.5, 5.4.2.6, 5.4.2.8), encoded by 506405_10 or 508637_90 or 511911_130.
- alpha-D-glucose 6-phosphate(2-) ⇌ beta-D-glucose 6-phosphate(2-) in the intracellular. alpha-D-Glucose 6-phosphate ketol-isomerase (EC 5.1.3.15, 5.3.1.9), encoded by 506529_508 or 510889_221 or 511003_190.
- beta-D-fructofuranose 6-phosphate(2-) ⇌ beta-D-glucose 6-phosphate(2-) in the intracellular. D-glucose-6-phosphate aldose-ketose-isomerase (EC 5.3.1.9), encoded by 506529_508 or 510889_221.
- H(+) + beta-D-glucose 6-phosphate(2-) + ADP ⇌ beta-D-glucose + ATP in the intracellular. ATP:beta-D-glucose 6-phosphotransferase (EC 2.7.1.1, 2.7.1.2), encoded by 508951_20 or 510121_20 or 510187_100.
- beta-D-glucose ⇌ alpha-D-glucose in the intracellular. D-glucose 1-epimerase (EC 5.1.3.3), encoded by 504425_90 or 509331_180.
- H(+) + alpha-D-glucose 6-phosphate(2-) + ADP ⇌ ATP + alpha-D-glucose in the intracellular. ATP:alpha-D-glucose 6-phosphotransferase (EC 2.7.1.1, 2.7.1.2), encoded by 510187_100 or 508951_20 or 510121_20.
- H2O + alpha-D-glucose 6-phosphate(2-) ⇌ phosphate + alpha-D-glucose in the intracellular. alpha-D-Glucose 6-phosphate phosphohydrolase (EC 3.1.3.9), encoded by 508951_20 or 510121_20 or 510187_100.
- an oligophosphate + alpha-D-glucose ⇌ an oligophosphate + alpha-D-glucose 6-phosphate(2-) in the intracellular. Polyphosphate:D-glucose 6-phosphotransferase (EC 2.7.1.63), encoded by 508951_20 or 510121_20 or 510187_100.
- beta-D-glucose + an oligophosphate ⇌ an oligophosphate + beta-D-glucose 6-phosphate(2-) in the intracellular. Polyphosphate:D-glucose 6-phosphotransferase (EC 2.7.1.63), encoded by 508951_20 or 510121_20 or 510187_100.
- H(+) + AMP + beta-D-glucose 6-phosphate(2-) ⇌ beta-D-glucose + ADP in the intracellular. ADP:D-glucose 6-phosphotransferase (EC 2.7.1.147), encoded by 508951_20 or 510121_20 or 510187_100.
- H(+) + AMP + alpha-D-glucose 6-phosphate(2-) ⇌ ADP + alpha-D-glucose in the intracellular. ADP:D-glucose 6-phosphotransferase (EC 2.7.1.147), encoded by 508951_20 or 510121_20 or 510187_100.
- H(+) + AMP + D-fructofuranose 1,6-bisphosphate(4-) ⇌ ADP + beta-D-fructofuranose 6-phosphate(2-) in the intracellular. ADP:D-fructose-6-phosphate 1-phosphotransferase (EC 2.7.1.146), encoded by 506649_70 or 508153_340 or 508351_10.
- 3-phosphonato-D-glyceroyl phosphate(4-) + ADP ⇌ 3-phospho-D-glycerate + ATP in the intracellular. ATP:3-phospho-D-glycerate 1-phosphotransferase (EC 2.7.2.3), encoded by 505999_100 or 505999_90 or 506835_70 or 506945_20 or 511419_40 or 511419_50.

Genes: 504163_40, 504163_50, 510301_10, 510301_20, 507023_120, 511751_120, 504339_19, 504425_60, 508677_80, 509331_210, 506357_50, 511277_60, 507831_70, 510091_80, 510421_320, 511261_160, 506701_10, 507089_270, 507757_70, 508933_20, 509379_10, 509717_20, 510105_170, 511025_110, 511367_70, 507993_390, 511281_60, 508461_400, 508707_200, 504105_140, 506247_330, 507811_44, 511649_150, 503687_20, 503723_90, 506409_240, 506885_413, 506943_50, 506943_60, 508537_10, 509065_60, 509065_70, 509717_80, 510105_230, 510187_60, 511235_20, 511461_14, 508647_200, 508153_340, 506649_70, 508351_10, 506529_508, 510889_221, 506405_10, 508637_90, 511911_130, 508951_20, 510121_20, 510187_100, 511003_190, 504425_90, 509331_180, 503935_20, 506025_60, 506337_70, 510717_30, 510797_10, 506295_160, 506853_50, 507601_70, 508781_110, 510351_90, 511469_100, 505999_100, 505999_90, 506835_70, 506945_20, 511419_40, 511419_50, 507547_90, 508441_20, 504427_110, 509331_30

Subsystem: Glycolysis / Gluconeogenesis